Protein modification > phosphorylation > AGC protein kinase superfamily > protein kinase (AGC-VIII)
Anthoceros agrestis, MapMan bin assignment (PLAZA 5.0)

Identifier: 18.4.6.5
Parent bin: Protein modification > phosphorylation > AGC protein kinase superfamily

Genes assigned to this bin (3):
- AagrBONN_evm.TU.Sc2ySwM_117.1245
- AagrBONN_evm.TU.Sc2ySwM_117.1411
- AagrBONN_evm.TU.Sc2ySwM_362.2689
